Gut microbiome atlas model msp_1036: Lysine biosynthesis
Organism: unclassified Dialister (metagenomic species pangenome msp_1036)
13 reactions.
The model file names no subsystems; reactions are grouped by the subsystem or pathway that their identifiers have in BiGG, VMH, KEGG or MetaCyc, so a group may be only a fragment of its pathway.

- 2-Oxoglutarate + L-2-Aminoadipate <=> L-Glutamate + 2-Oxoadipate in the cytosol. L-2-Aminoadipate:2-oxoglutarate aminotransferase (EC 2.6.1.39), no gene assigned.
- 2-Oxoglutarate + N-acetyl-LL-2,6-diaminopimelate <=> L-Glutamate + L-2-Acetamido-6-oxopimelate in the cytosol. Acetyl-L,L-diaminopimelate aminotransferase (EC 2.6.1.-), no gene assigned.
- 2-Oxoglutarate + N-Succinyl-L-2,6-diaminopimelate <=> L-Glutamate + N-Succinyl-L-2-amino-6-oxopimelate in the cytosol. N-Succinyl-L-2,6-diaminoheptanedioate:2-ocoglytarate (EC 2.6.1.17), no gene assigned.
- H2O + Acetyl-CoA + tetrahydrodipicolinate <=> CoA + L-2-Acetamido-6-oxopimelate in the cytosol. Acetyl-CoA:L-2,3,4,5-tetrahydrodipicolinate N2-acetyltransferase (EC 2.3.1.89), no gene assigned.
- H2O + N-acetyl-LL-2,6-diaminopimelate => Acetate + LL-2,6-Diaminopimelate in the cytosol. N6-Acetyl-LL-2,6-diaminoheptanedioate amidohydrolase (EC 3.5.1.47), no gene assigned.
- LL-2,6-Diaminopimelate <=> meso-2,6-Diaminopimelate in the cytosol. LL-2,6-Diaminoheptanedioate 2-epimerase (EC 5.1.1.7), no gene assigned.
- H+ + meso-2,6-Diaminopimelate => CO2 + L-Lysine in the cytosol. meso-2,6-Diaminoheptanedioate carboxy-lyase (EC 4.1.1.20), no gene assigned.
- H2O + NADP + meso-2,6-Diaminopimelate <=> NADPH + NH3 + H+ + L-2-Amino-6-oxopimelate in the cytosol. meso-2,6-diaminoheptanedioate:NADP+ oxidoreductase (deaminating) (EC 1.4.1.16), no gene assigned.
- ATP + meso-2,6-Diaminopimelate + UDP-N-acetylmuramoyl-L-alanyl-D-glutamate => ADP + Phosphate + H+ + UDP-N-acetylmuramoyl-L-alanyl-D-gamma-glutamyl-meso-2-6-diaminopimelate in the cytosol. UDP-N-acetylmuramoyl-L-alanyl-D-glutamate:meso-2,6- (EC 6.3.2.13), no gene assigned.
- ATP + Ala-Ala + UDP-N-acetylmuramoyl-L-alanyl-D-gamma-glutamyl-meso-2-6-diaminopimelate => ADP + Phosphate + H+ + UDP-N-acetylmuramoyl-L-alanyl-D-glutamyl-6-carboxy-L-lysyl-D-alanyl- D-alanine in the cytosol. UDP-N-acetylmuramoyl-L-alanyl-D-glutamyl-meso-2,6- (EC 6.3.2.10, 6.3.2.15), no gene assigned.
- 2-Oxoglutarate + LL-2,6-Diaminopimelate => H2O + L-Glutamate + H+ + tetrahydrodipicolinate in the cytosol. LL-2,6-diaminoheptanedioate:2-oxoglutarate aminotransferase (EC 2.6.1.83), no gene assigned.
- NAD + tetrahydrodipicolinate <=> NADH + H+ + Dihydrodipicolinate in the cytosol. 2,3,4,5-Tetrahydrodipicolinate:NAD+ oxidoreductase (EC 1.3.1.26), no gene assigned.
- NADP + tetrahydrodipicolinate <=> NADPH + H+ + Dihydrodipicolinate in the cytosol. 2,3,4,5-Tetrahydrodipicolinate:NADP+ oxidoreductase (EC 1.3.1.26), no gene assigned.